A KEGG organism pathway
Organism: Tabrizicola piscis (Prokaryotes > Bacteria > Alphaproteobacteria > Tabrizicola)
Derived from the reference map by orthology, which does not show that the pathway is active here.

Reactions:
2-Bromomaleylacetate => 2-Maleylacetate. 2-Bromomaleylacetate + NADH + H+ <=> 2-Maleylacetate + NAD+ + Bromide (R07781, EC 1.3.1.32). Catalysed by maleylacetate reductase: EI545_03180, EI545_15155.
5-Fluoromuconolactone => 2-Maleylacetate. 5-Fluoromuconolactone + H2O <=> 2-Maleylacetate + Hydrofluoric acid (R08120, EC 3.1.1.45). Catalysed by carboxymethylenebutenolidase: EI545_17275.
4-Fluoromuconolactone => 2-Maleylacetate. 4-Fluoromuconolactone + H2O <=> 2-Maleylacetate + Hydrofluoric acid (R08121, EC 3.1.1.45). Catalysed by carboxymethylenebutenolidase: EI545_17275.

Name of this pathway: Fluorobenzoate degradation - Tabrizicola piscis
KEGG pathway taw00364
Class: Metabolism > Xenobiotics biodegradation and metabolism
